Pathway: Pyrimidine metabolism - Sphingobacterium psychroaquaticum
KEGG pathway spsc00240
Organism: Sphingobacterium psychroaquaticum (Prokaryotes > Bacteria > Bacteroidota > Sphingobacterium)
Derived from the reference map by orthology, which does not show that the pathway is active here.
Class: Metabolism > Nucleotide metabolism

## Pyrimidine ribonucleotide biosynthesis, UMP => UDP/UTP,CDP/CTP (module M00052, complete in this genome)
Step 1: UMP <=> UDP. ATP + UMP <=> ADP + UDP (R00158, EC 2.7.4.22). Catalysed by uridylate kinase: E2P86_02525.
Step 2: UDP <=> UTP. ATP + UDP <=> ADP + UTP (R00156, EC 2.7.4.6). Catalysed by nucleoside-diphosphate kinase: E2P86_01340.
Step 3: UTP => CTP. ATP + UTP + Ammonia <=> ADP + Orthophosphate + CTP (R00571, EC 6.3.4.2). Catalysed by CTP synthase: E2P86_03675. Alternatively: ATP + UTP + L-Glutamine + H2O <=> ADP + Orthophosphate + CTP + L-Glutamate (R00573, EC 6.3.4.2). Catalysed by CTP synthase: E2P86_03675.
Step 4: CTP <=> CDP. ATP + CDP <=> ADP + CTP (R00570, EC 2.7.4.6). Catalysed by nucleoside-diphosphate kinase: E2P86_01340.

## Deoxyribonucleotide biosynthesis, ADP/GDP/CDP/UDP => dATP/dGTP/dCTP/dUTP (module M00053, complete in this genome)
Step 1: ADP => dADP. dADP + Thioredoxin disulfide + H2O <=> Thioredoxin + ADP (R02017, EC 1.17.4.1). Catalysed by ribonucleoside-diphosphate reductase alpha chain: nrdE (E2P86_01550); ribonucleoside-diphosphate reductase beta chain: nrdF (E2P86_01545).
Step 2: dADP => dATP. ATP + dADP <=> ADP + dATP (R01137, EC 2.7.4.6). Catalysed by nucleoside-diphosphate kinase: E2P86_01340.
Step 3: New starting compound: GDP => dGDP. dGDP + Thioredoxin disulfide + H2O <=> GDP + Thioredoxin (R02019, EC 1.17.4.1). Catalysed by ribonucleoside-diphosphate reductase alpha chain: nrdE; ribonucleoside-diphosphate reductase beta chain: nrdF.
Step 4: dGDP => dGTP. ATP + dGDP <=> ADP + dGTP (R01857, EC 2.7.4.6). Catalysed by nucleoside-diphosphate kinase: E2P86_01340.
Step 5: New starting compound: CDP => dCDP. dCDP + Thioredoxin disulfide + H2O <=> Thioredoxin + CDP (R02024, EC 1.17.4.1). Catalysed by ribonucleoside-diphosphate reductase alpha chain: nrdE; ribonucleoside-diphosphate reductase beta chain: nrdF.
Step 6: dCDP <=> dCTP. ATP + dCDP <=> ADP + dCTP (R02326, EC 2.7.4.6). Catalysed by nucleoside-diphosphate kinase: E2P86_01340.
Step 7: New starting compound: UDP => dUDP. dUDP + Thioredoxin disulfide + H2O <=> Thioredoxin + UDP (R02018, EC 1.17.4.1). Catalysed by ribonucleoside-diphosphate reductase alpha chain: nrdE; ribonucleoside-diphosphate reductase beta chain: nrdF.
Step 8: dUDP <=> dUTP. ATP + dUDP <=> ADP + dUTP (R02331, EC 2.7.4.6). Catalysed by nucleoside-diphosphate kinase: E2P86_01340.

## De novo pyrimidine biosynthesis, glutamine (+ PRPP) => UMP (module M00051, partly present)
Step 1: L-Glutamine => Carbamoyl phosphate. 2 ATP + L-Glutamine + HCO3- + H2O <=> 2 ADP + Orthophosphate + L-Glutamate + Carbamoyl phosphate (R00575, EC 6.3.5.5). Catalysed by carbamoyl-phosphate synthase large subunit: carB (E2P86_15215); carbamoyl-phosphate synthase small subunit: carA (E2P86_03830).
Step 2: Carbamoyl phosphate => N-Carbamoyl-L-aspartate. Carbamoyl phosphate + L-Aspartate <=> Orthophosphate + N-Carbamoyl-L-aspartate (R01397, EC 2.1.3.2). Catalysed by aspartate carbamoyltransferase catalytic subunit: E2P86_04765.
Step 3: N-Carbamoyl-L-aspartate <=> (S)-Dihydroorotate. (S)-Dihydroorotate + H2O <=> N-Carbamoyl-L-aspartate (R01993, EC 3.5.2.3). Catalysed by dihydroorotase: E2P86_07525, E2P86_10785.
Step 4: (S)-Dihydroorotate <=> Orotate. (S)-Dihydroorotate + Quinone <=> Orotate + Hydroquinone (R01868, EC 1.3.5.2). Catalysed by dihydroorotate dehydrogenase: E2P86_06770.
Step 5: Orotate + 5-Phospho-alpha-D-ribose 1-diphosphate <=> Orotidine 5'-phosphate. Orotidine 5'-phosphate + Diphosphate <=> Orotate + 5-Phospho-alpha-D-ribose 1-diphosphate (R01870, EC 2.4.2.10). Catalysed by orotate phosphoribosyltransferase: E2P86_04290.
Step 6: Orotidine 5'-phosphate => UMP. Orotidine 5'-phosphate <=> UMP + CO2 (R00965, EC 4.1.1.23). Catalysed by orotidine-5'-phosphate decarboxylase: pyrF (E2P86_08285).

## Pyrimidine deoxyribonucleotide biosynthesis, UDP => dTTP (module M00938, partly present)
Step 1: UDP => dUDP. Reaction R02018 (nrdE, nrdF), as in step 7 of module M00053.
Step 2: dUDP <=> dUTP. Reaction R02331 (E2P86_01340), as in step 8 of module M00053.
Step 3: dUTP => dUMP. Reaction R02100. No gene is listed for this step.
Step 4: dUMP => dTMP. dUMP + 5,10-Methylenetetrahydrofolate <=> Dihydrofolate + dTMP (R02101, EC 2.1.1.45). Catalysed by thymidylate synthase: E2P86_14285.
Step 5: dTMP => dTDP. Reaction R02094. No gene is listed for this step.
Step 6: dTDP <=> dTTP. ATP + dTDP <=> ADP + dTTP (R02093, EC 2.7.4.6). Catalysed by nucleoside-diphosphate kinase: E2P86_01340.

## Further reactions
* 3-Oxopropanoate => 3-Hydroxypropanoate. 3-Hydroxypropanoate + NADP+ <=> 3-Oxopropanoate + NADPH + H+ (R09289, EC 1.1.1.-). Catalysed by 3-hydroxy acid dehydrogenase / malonic semialdehyde reductase: E2P86_05995.
* Uracil => UMP. UMP + Diphosphate <=> Uracil + 5-Phospho-alpha-D-ribose 1-diphosphate (R00966, EC 2.4.2.9). Catalysed by uracil phosphoribosyltransferase: E2P86_14855; pyrimidine operon attenuation protein / uracil phosphoribosyltransferase: pyrR (E2P86_04760), E2P86_14495.
* UMP => Uridine. UMP + H2O <=> Uridine + Orthophosphate (R00963, EC 3.1.3.5, 3.1.3.-). Catalysed by 5'-nucleotidase: E2P86_09845; 5'/3'-nucleotidase: surE (E2P86_11440), surE (E2P86_17300); pyrimidine 5'-nucleotidase: E2P86_04060.
* Uridine => UMP. ATP + Uridine <=> ADP + UMP (R00964, EC 2.7.1.48). Catalysed by uridine kinase: E2P86_06130.
* Uridine => UMP. UTP + Uridine <=> UDP + UMP (R00967). Catalysed by uridine kinase: E2P86_06130.
* Uridine => UMP. GTP + Uridine <=> GDP + UMP (R00968, EC 2.7.1.48). Catalysed by uridine kinase: E2P86_06130.
* Uridine => UMP. ITP + Uridine <=> IDP + UMP (R00970). Catalysed by uridine kinase: E2P86_06130.
* Uridine <=> Uracil. Uridine + Orthophosphate <=> Uracil + alpha-D-Ribose 1-phosphate (R01876, EC 2.4.2.3). Catalysed by uridine phosphorylase: E2P86_14345.
* Uridine => UMP. dGTP + Uridine <=> dGDP + UMP (R01880). Catalysed by uridine kinase: E2P86_06130.
* Uridine => UMP. dTTP + Uridine <=> dTDP + UMP (R02097). Catalysed by uridine kinase: E2P86_06130.
* Uridine => UMP. dCTP + Uridine <=> dCDP + UMP (R02327). Catalysed by uridine kinase: E2P86_06130.
* Uridine => UMP. dUTP + Uridine <=> dUDP + UMP (R02332). Catalysed by uridine kinase: E2P86_06130.
* dUMP => Deoxyuridine. dUMP + H2O <=> Deoxyuridine + Orthophosphate (R02102, EC 3.1.3.5, 3.1.3.-). Catalysed by 5'-nucleotidase: E2P86_09845; 5'/3'-nucleotidase: surE; pyrimidine 5'-nucleotidase: E2P86_04060.
* Deoxyuridine => dUMP. ATP + Deoxyuridine <=> ADP + dUMP (R02099, EC 2.7.1.21). Catalysed by thymidine kinase: E2P86_13950.
* Deoxyuridine <=> Uracil. Deoxyuridine + Orthophosphate <=> Uracil + 2-Deoxy-D-ribose 1-phosphate (R02484, EC 2.4.2.3). Catalysed by uridine phosphorylase: E2P86_14345.
* dTMP => Thymidine. dTMP + H2O <=> Thymidine + Orthophosphate (R01569, EC 3.1.3.5, 3.1.3.-). Catalysed by 5'-nucleotidase: E2P86_09845; 5'/3'-nucleotidase: surE; pyrimidine 5'-nucleotidase: E2P86_04060.
* Thymidine => dTMP. ATP + Thymidine <=> ADP + dTMP (R01567, EC 2.7.1.21). Catalysed by thymidine kinase: E2P86_13950.
* dTTP => dTMP. dTTP + H2O <=> dTMP + Diphosphate (R11323, EC 3.6.1.-). Catalysed by nucleoside triphosphate pyrophosphatase: maf (E2P86_15080).
* UTP => UMP. UTP + H2O <=> UMP + Diphosphate (R00662, EC 3.6.1.-). Catalysed by nucleoside triphosphate pyrophosphatase: maf.
* UTP => dUTP. UTP + Formate <=> dUTP + CO2 + H2O (R11635, EC 1.1.98.6). Catalysed by ribonucleoside-triphosphate reductase (formate): E2P86_09460.
* CTP => CMP. CTP + H2O <=> CMP + Diphosphate (R00515, EC 3.6.1.-). Catalysed by nucleoside triphosphate pyrophosphatase: maf.
* Cytidine => CMP. ATP + Cytidine <=> ADP + CMP (R00513, EC 2.7.1.48). Catalysed by uridine kinase: E2P86_06130.
* CMP => Cytidine. CMP + H2O <=> Cytidine + Orthophosphate (R00511, EC 3.1.3.5, 3.1.3.-). Catalysed by 5'-nucleotidase: E2P86_09845; 5'/3'-nucleotidase: surE; pyrimidine 5'-nucleotidase: E2P86_04060.
* Cytidine => CMP. UTP + Cytidine <=> UDP + CMP (R00516). Catalysed by uridine kinase: E2P86_06130.
* CMP <=> CDP. ATP + CMP <=> ADP + CDP (R00512, EC 2.7.4.25). Catalysed by CMP/dCMP kinase: E2P86_09985.
* dCMP => Deoxycytidine. dCMP + H2O <=> Deoxycytidine + Orthophosphate (R01664, EC 3.1.3.5, 3.1.3.-). Catalysed by 5'-nucleotidase: E2P86_09845; 5'/3'-nucleotidase: surE; pyrimidine 5'-nucleotidase: E2P86_04060.
* Deoxycytidine => dCMP. ATP + Deoxycytidine <=> ADP + dCMP (R01666, EC 2.7.1.74). Catalysed by deoxyadenosine/deoxycytidine kinase: E2P86_09855.
* dCMP <=> dCDP. ATP + dCMP <=> ADP + dCDP (R01665, EC 2.7.4.25). Catalysed by CMP/dCMP kinase: E2P86_09985.
* 2'-Deoxy-5-hydroxymethylcytidine-5'-diphosphate => 2'-Deoxy-5-hydroxymethylcytidine-5'-triphosphate. 2'-Deoxy-5-hydroxymethylcytidine-5'-diphosphate + ATP <=> 2'-Deoxy-5-hydroxymethylcytidine-5'-triphosphate + ADP (R00139, EC 2.7.4.6). Catalysed by nucleoside-diphosphate kinase: E2P86_01340.
* dCTP => dUTP. dCTP + H2O <=> dUTP + Ammonia (R02325, EC 3.5.4.13). Catalysed by dCTP deaminase: E2P86_01145.
* Cytidine => CMP. GTP + Cytidine <=> GDP + CMP (R00517, EC 2.7.1.48). Catalysed by uridine kinase: E2P86_06130.
* Cytidine => CMP. dATP + Cytidine <=> dADP + CMP (R01548). Catalysed by uridine kinase: E2P86_06130.
* Cytidine => CMP. dGTP + Cytidine <=> dGDP + CMP (R02091). Catalysed by uridine kinase: E2P86_06130.
* Cytidine => CMP. dCTP + Cytidine <=> dCDP + CMP (R02371). Catalysed by uridine kinase: E2P86_06130.
* Cytidine => CMP. dUTP + Cytidine <=> dUDP + CMP (R02372). Catalysed by uridine kinase: E2P86_06130.
* CTP => dCTP. CTP + Formate <=> dCTP + CO2 + H2O (R11636, EC 1.1.98.6). Catalysed by ribonucleoside-triphosphate reductase (formate): E2P86_09460.
* 3'-UMP => Uridine. 3'-UMP + H2O <=> Uridine + Orthophosphate (R01877, EC 3.1.3.6). Catalysed by 5'/3'-nucleotidase: surE.
* 3'-CMP => Cytidine. 3'-CMP + H2O <=> Cytidine + Orthophosphate (R02370, EC 3.1.3.6). Catalysed by 5'/3'-nucleotidase: surE.

## Compounds on the reference map, across all species
UDP; DNA; RNA; CMP; CTP; L-Glutamine; UTP; Urea; beta-Alanine; UMP; Uracil; CDP; 5-Phospho-alpha-D-ribose 1-diphosphate; Carbamoyl phosphate; Thymine; Thymidine; 3-Oxopropanoate; dCMP; Orotate; Uridine; (S)-Dihydroorotate; dTDP; dTMP; dUMP; Cytosine; Malonate; 5,6-Dihydrouracil; N-Carbamoyl-L-aspartate; dCTP; dTTP; dUTP; Cytidine; Deoxyuridine; 2-Deoxy-D-ribose 1-phosphate; dCDP; Barbiturate; Deoxycytidine; 3',5'-Cyclic CMP; 3-Hydroxypropanoate; Orotidine 5'-phosphate; Pseudouridine 5'-phosphate; (R)-3-Amino-2-methylpropanoate; dUDP; 3'-UMP; Carbamate; Pseudouridine; Methylmalonate; 2',3'-Cyclic CMP; 2',3'-Cyclic UMP; 5-Methylcytosine; 3-Ureidopropionate; 5-Hydroxymethyldeoxycytidylate; 5-Methylbarbiturate; 3'-CMP; P1,P4-Bis(5'-uridyl) tetraphosphate; 2'-Deoxy-5-hydroxymethylcytidine-5'-diphosphate; 2'-Deoxy-5-hydroxymethylcytidine-5'-triphosphate; 3-Oxo-3-ureidopropanoate; (Z)-3-Ureidoacrylate peracid; (Z)-3-Peroxyaminoacrylate; Aminoacrylate; Ureidoacrylate; 3-Oxo-3-ureidoisobutyrate; (R)-5,6-Dihydrothymine; (R)-3-Ureidoisobutyrate; 3',5'-Cyclic UMP

## Modules complete in this genome
* Pyrimidine ribonucleotide biosynthesis, UMP => UDP/UTP,CDP/CTP (M00052)
* Deoxyribonucleotide biosynthesis, ADP/GDP/CDP/UDP => dATP/dGTP/dCTP/dUTP (M00053)

## Related pathways
* Pentose phosphate pathway; Arginine biosynthesis; Alanine, aspartate and glutamate metabolism; Valine, leucine and isoleucine degradation; beta-Alanine metabolism
